Pentose phosphate pathway in Devosia equisanguinis

Class: Carbohydrate degradation. Proteins placed by automatic annotation (unreviewed entries).

Sub-pathway: D-ribose 5-phosphate from D-ribulose 5-phosphate (non-oxidative stage)
Step 1 of 1: ribose-5-phosphate isomerase (EC 5.3.1.6). Genes: rpiA (DEVEQU_02355, A0A3S4CE74)
  aldehydo-D-ribose 5-phosphate = D-ribulose 5-phosphate [RHEA:14657]

Sub-pathway: D-glyceraldehyde 3-phosphate and beta-D-fructose 6-phosphate from D-ribose 5-phosphate and D-xylulose 5-phosphate (non-oxidative stage)
Step 2 of 3: transaldolase (EC 2.2.1.2). Genes: tal (DEVEQU_02465, A0A447ICX5)
  D-sedoheptulose 7-phosphate + D-glyceraldehyde 3-phosphate = D-erythrose 4-phosphate + beta-D-fructose 6-phosphate [RHEA:17053]

Sub-pathway: D-ribulose 5-phosphate from D-glucose 6-phosphate (oxidative stage)
Step 1 of 3: glucose-6-phosphate dehydrogenase (NADP(+)) (EC 1.1.1.49); glucose-6-phosphate dehydrogenase [NAD(P)(+)] (EC 1.1.1.363). Genes: zwf_2 (DEVEQU_01713, A0A3S4DQ29), zwf_1 (DEVEQU_01249, A0A447I9P6)
  D-glucose 6-phosphate + NADP(+) = 6-phospho-D-glucono-1,5-lactone + NADPH + H(+) [RHEA:15841]
Step 2 of 3: 6-phosphogluconolactonase (EC 3.1.1.31). Genes: pgl (DEVEQU_01248, A0A3S4CB43)
  6-phospho-D-glucono-1,5-lactone + H2O = 6-phospho-D-gluconate + H(+) [RHEA:12556]
Step 3 of 3: phosphogluconate dehydrogenase (NADP(+)-dependent, decarboxylating) (EC 1.1.1.44). Genes: gntZ (DEVEQU_01757, A0A3S4CBT0)
  6-phospho-D-gluconate + NADP(+) = D-ribulose 5-phosphate + CO2 + NADPH [RHEA:10116]

Not placed at a step:
Other members. Genes: gndA (DEVEQU_01714, A0A447IB13)
